One subsystem of EMBL GEMs Sphingomonas melonis TY, a genome-scale metabolic model of Sphingomonas melonis TY: 10 reactions and 12 genes.
The model file names no subsystems; reactions are grouped by the subsystem or pathway that their identifiers have in BiGG, VMH, KEGG or MetaCyc, so a group may be only a fragment of its pathway.

- H2O + L-Histidinol phosphate => L-Histidinol + Phosphate in the cytosol. Histidinol-phosphatase (EC 3.1.3.15), encoded by WP_017977261.1 or WP_017979363.1 or WP_083273256.1.
- H2O + L-Histidinol + 2 NAD+ => 3 H+ + L-Histidine + 2 NADH in the cytosol. Histidinol dehydrogenase (EC 1.1.1.23), encoded by WP_017977817.1.
- H2O + N-Formyl-L-glutamate => Formate + L-Glutamate + 2 H+ in the cytosol. N-Formyl-L-glutamate amidohydrolase (EC 3.5.1.68), encoded by WP_017979743.1.
- ATP + Alpha-D-Ribose 5-phosphate <=> AMP + H+ + 5-Phospho-alpha-D-ribose 1-diphosphate in the cytosol. Phosphoribosylpyrophosphate synthetase (EC 2.7.6.1), encoded by WP_024310320.1.
- ATP + 5-Phospho-alpha-D-ribose 1-diphosphate => Diphosphate + 1-(5-Phosphoribosyl)-ATP in the cytosol. ATP phosphoribosyltransferase (EC 2.4.2.17), encoded by WP_017977818.1.
- H2O + 1-(5-Phosphoribosyl)-ATP => H+ + Diphosphate + 1-(5-Phosphoribosyl)-AMP in the cytosol. Phosphoribosyl-ATP pyrophosphatase (EC 3.6.1.31), encoded by WP_017978716.1 or WP_017979372.1.
- H2O + 1-(5-Phosphoribosyl)-AMP => 1-(5-Phosphoribosyl)-5-[(5-phosphoribosylamino)methylideneamino]imidazole-4-carboxamide in the cytosol. Phosphoribosyl-AMP cyclohydrolase (EC 3.5.4.19), encoded by WP_017978716.1 or WP_017979372.1.
- 1-(5-Phosphoribosyl)-5-[(5-phosphoribosylamino)methylideneamino]imidazole-4-carboxamide <=> 5-[(5-phospho-1-deoxyribulos-1-ylamino)methylideneamino]-1-(5-phosphoribosyl)imidazole-4-carboxamide in the cytosol. 1-(5-phosphoribosyl)-5-[(5-phosphoribosylamino)methylideneamino)imidazole-4-carboxamide isomerase (EC 5.3.1.16), encoded by WP_017979367.1.
- L-Glutamine + 5-[(5-phospho-1-deoxyribulos-1-ylamino)methylideneamino]-1-(5-phosphoribosyl)imidazole-4-carboxamide => 5-Amino-1-(5-Phospho-D-ribosyl)imidazole-4-carboxamide + D-erythro-1-(Imidazol-4-yl)glycerol 3-phosphate + L-Glutamate + H+ in the cytosol. Imidazole-glycerol-3-phosphate synthase (EC 4.1.3.-), encoded by WP_017979369.1 or (WP_017979365.1 and WP_017979369.1).
- D-erythro-1-(Imidazol-4-yl)glycerol 3-phosphate => H2O + 3-(Imidazol-4-yl)-2-oxopropyl phosphate in the cytosol. Imidazoleglycerol-phosphate dehydratase (EC 4.2.1.19), encoded by WP_017979363.1.

Subsystem: Histidine metabolism